7-cyano-7-deazaguanine biosynthesis in Marinomonas aquiplantarum

Class: Purine metabolism. Proteins placed by automatic annotation (unreviewed entries).

Member: 7-carboxy-7-deazaguanine synthase (EC 4.3.99.3). Genes: queE (DFP76_105238, A0A366CYP0)
  6-carboxy-5,6,7,8-tetrahydropterin + H(+) = 7-carboxy-7-carbaguanine + NH4(+) [RHEA:27974]
Member: 7-cyano-7-deazaguanine synthase (EC 6.3.4.20). Genes: queC (DFP76_105239, A0A366CYL5)
  7-carboxy-7-carbaguanine + NH4(+) + 2 ATP = 7-cyano-7-carbaguanine + 2 AMP + 2 diphosphate + 2 H(+) [RHEA:27982]
Other members. Genes: DFP76_107201 (A0A366CW48)
